A KEGG organism pathway
Organism: Nostoc flagelliforme (Prokaryotes > Bacteria > Cyanobacteriota > Nostoc)
Derived from the reference map by orthology, which does not show that the pathway is active here.

Reactions
UDP-N-acetyl-alpha-D-glucosamine => UDP-3-O-(3-hydroxytetradecanoyl)-N-acetylglucosamine. (3R)-3-Hydroxytetradecanoyl-[acyl-carrier protein] + UDP-N-acetyl-alpha-D-glucosamine <=> Acyl-carrier protein + UDP-3-O-(3-hydroxytetradecanoyl)-N-acetylglucosamine (R04567, EC 2.3.1.129). Catalysed by UDP-N-acetylglucosamine acyltransferase: COO91_03905.
UDP-3-O-(3-hydroxytetradecanoyl)-N-acetylglucosamine => UDP-3-O-(3-hydroxytetradecanoyl)-D-glucosamine. UDP-3-O-(3-hydroxytetradecanoyl)-N-acetylglucosamine + H2O <=> UDP-3-O-(3-hydroxytetradecanoyl)-D-glucosamine + Acetate (R04587, EC 3.5.1.108). Catalysed by UDP-3-O-[3-hydroxymyristoyl] N-acetylglucosamine deacetylase: COO91_03903.
UDP-3-O-(3-hydroxytetradecanoyl)-D-glucosamine => UDP-2,3-bis(3-hydroxytetradecanoyl)glucosamine. UDP-3-O-(3-hydroxytetradecanoyl)-D-glucosamine + (3R)-3-Hydroxytetradecanoyl-[acyl-carrier protein] <=> UDP-2,3-bis(3-hydroxytetradecanoyl)glucosamine + Acyl-carrier protein (R04550, EC 2.3.1.191). Catalysed by UDP-3-O-[3-hydroxymyristoyl] glucosamine N-acyltransferase: COO91_06703.
UDP-2,3-bis(3-hydroxytetradecanoyl)glucosamine + Lipid X => Lipid A disaccharide. UDP-2,3-bis(3-hydroxytetradecanoyl)glucosamine + Lipid X <=> UDP + Lipid A disaccharide (R04606, EC 2.4.1.182). Catalysed by lipid-A-disaccharide synthase: COO91_03906.

The pathway described above: Lipopolysaccharide biosynthesis - Nostoc flagelliforme
KEGG pathway nfl00540
Class: Metabolism > Glycan biosynthesis and metabolism
